One subsystem of EMBL GEMs Demequina aestuarii NBRC 106260, a genome-scale metabolic model of Demequina aestuarii NBRC 106260: 12 reactions and 14 genes.
The model file names no subsystems; reactions are grouped by the subsystem or pathway that their identifiers have in BiGG, VMH, KEGG or MetaCyc, so a group may be only a fragment of its pathway.

1. Oxoglutarate dehydrogenase (dihydrolipoamide S-succinyltransferase), EC 2.3.1.61
   Coenzyme A + S Succinyldihydrolipoamide -> Succinyl-CoA + Dihydrolipoamide  (cytosol)
   Genes: WP_062133328.1

2. Succinyl-CoA synthetase (ADP-forming), EC 6.2.1.5
   ATP + Coenzyme A + Succinate <-> ADP + Phosphate + Succinyl-CoA  (cytosol)
   Genes: WP_062131761.1 and WP_062131764.1

3. Fumarate reductase
   Fumarate + Menaquinol 8 -> Menaquinone 8 + Succinate  (cytosol)
   Genes: WP_062135869.1 and WP_062135872.1 and WP_062135875.1 and WP_062137163.1

4. Fumarate reductase, EC 1.3.99.1
   2-Demethylmenaquinol 8 + Fumarate -> 2-Demethylmenaquinone 8 + Succinate  (cytosol)
   Genes: WP_062135869.1 and WP_062135872.1 and WP_062135875.1 and WP_062137163.1

5. Fumarase, EC 4.2.1.2
   Fumarate + H2O <-> L-Malate  (cytosol)
   Genes: WP_062135991.1

6. Malate dehydrogenase, EC 1.1.1.37
   L-Malate + Nicotinamide adenine dinucleotide <-> H+ + Nicotinamide adenine dinucleotide - reduced + Oxaloacetate  (cytosol)
   Genes: WP_062131786.1 or WP_062136690.1

7. Citrate synthase, EC 2.3.3.3
   Acetyl-CoA + H2O + Oxaloacetate -> Citrate + Coenzyme A + H+  (cytosol)
   Genes: WP_062135916.1

8. Aconitase, EC 4.2.1.3
   Citrate <-> Isocitrate  (cytosol)
   Genes: WP_062133497.1

9. Isocitrate dehydrogenase (NADP), EC 1.1.1.42
   Isocitrate + Nicotinamide adenine dinucleotide phosphate <-> 2-Oxoglutarate + CO2 + Nicotinamide adenine dinucleotide phosphate - reduced  (cytosol)
   Genes: WP_062131783.1

10. 2 oxoglutarate decarboxylase, EC 4.1.1.71
   2-Oxoglutarate + H+ -> CO2 + Succinic semialdehyde  (cytosol)
   Genes: WP_084631850.1

11. Citrate lyase, EC 4.1.3.6
   Citrate -> Acetate + Oxaloacetate  (cytosol)

12. Succinate dehydrogenase, EC 1.3.5.1
   Flavin adenine dinucleotide reduced + Fumarate -> Flavin adenine dinucleotide oxidized + Succinate  (cytosol)
   Genes: WP_062135869.1 and WP_062135872.1 and WP_062135875.1 and WP_062137163.1

Subsystem: Citric Acid Cycle